L-homocysteine biosynthesis in Robiginitalea myxolifaciens

Class: Amino-acid biosynthesis. Proteins placed by automatic annotation (unreviewed entries).

Sub-pathway: L-homocysteine from S-adenosyl-L-homocysteine
Step 1 of 1: adenosylhomocysteinase (EC 3.13.2.1). Genes: ahcY (SAMN04490243_1369, A0A1I6G7U4)
  S-adenosyl-L-homocysteine + H2O = L-homocysteine + adenosine [RHEA:21708]
